FMN biosynthesis in Chitinivibrio alkaliphilus ACht1

Class: Cofactor biosynthesis. Proteins placed by automatic annotation (unreviewed entries).

Sub-pathway: FMN from riboflavin (ATP route)
Step 1 of 1: riboflavin kinase (EC 2.7.1.26); FAD synthase (EC 2.7.7.2). Genes: CALK_1225 (U7D9L7)
  riboflavin + ATP = FMN + ADP + H(+) [RHEA:14357]
  FMN + ATP + H(+) = FAD + diphosphate [RHEA:17237]
